A KEGG organism pathway
Organism: Nitrosopumilus sp. K4 (Prokaryotes > Archaea > Nitrososphaerota > Nitrosopumilus)
Projected from a reference pathway through KEGG orthologs, so not all of it need apply to this organism.

Interactions and regulation (reference wiring, genes placed by orthology):
Key: -> activation, -| inhibition, => induced expression, =| repressed expression, --- binding, -+- dissociation, ..> indirect effect, -/- lost interaction, ... state change.
NsoK4_04155 [MMAB] -> Cob(II)alamin (binding/association)
Cobamide coenzyme --- meaB

Genes:
NsoK4_04155: cob(I)yrinic acid a,c-diamide adenosyltransferase [K00798; EC 2.5.1.17]
meaB (NsoK4_02990): methylmalonyl Co-A mutase-associated GTPase MeaB [K07588; EC 3.6.5.-]
NsoK4_01635: homocysteine S-methyltransferase family protein [K00548; EC 2.1.1.13]
NsoK4_01640: dihydropteroate synthase [K00548; EC 2.1.1.13]

Name of this pathway: Cobalamin transport and metabolism - Nitrosopumilus sp. K4
KEGG pathway nip04980
Class: Organismal Systems > Digestive system
